FUT11: predicted functional interactions
Reactome functional interaction network. Organism: Homo sapiens.

- FUT11 has a predicted functional interaction (classifier score) with FUT10 (0.90).